EMBL GEMs Aeribacillus pallidus 8m3: Methionine Metabolism
Organism: Aeribacillus pallidus 8m3
19 reactions and 12 genes.
The model file names no subsystems; reactions are grouped by the subsystem or pathway that their identifiers have in BiGG, VMH, KEGG or MetaCyc, so a group may be only a fragment of its pathway.

1. 1 2 dihydroxy 3 keto 5 methylthiopentene dioxygenase  2 keto 4 methylthiobutyrate (DKMD2K)
   O2 + 1 2 dihydroxy 3 keto 5 methylthiopentene => Formate + 2-keto-4-methylthiobutyrate  (cytosol)
   Genes: WP_063386759.1

2. Homoserine O trans acetylase (HSERTA), EC 2.3.1.31
   Acetyl-CoA + L-Homoserine <=> CoA + O Acetyl L homoserine  (cytosol)
   Genes: WP_063389432.1 or WP_063389669.1

3. O acetylhomoserine  thiol  lyase (AHSERL2), EC 2.5.1.49
   Hydrogen sulfide + O Acetyl L homoserine => Acetate + H+ + L-Homocysteine  (cytosol)
   Genes: WP_063386280.1 or WP_063389432.1

4. Methionine synthase (METS), EC 2.1.1.13
   5-Methyltetrahydrofolate + L-Homocysteine => H+ + L-Methionine + 5,6,7,8-Tetrahydrofolate  (cytosol)
   Genes: WP_063387030.1 or WP_063389091.1 or WP_082830380.1

5. Methionine adenosyltransferase (METAT), EC 2.5.1.6
   ATP + H2O + L-Methionine => S-Adenosyl-L-methionine + Phosphate + Diphosphate  (cytosol)
   Genes: WP_063386575.1

6. Cytosine 5 methyltransferase (CYTOM), EC 2.1.1.37
   S-Adenosyl-L-methionine + Cytosine <=> S-Adenosyl-L-homocysteine + H+ + 5-Methylcytosine  (cytosol)

7. S-adenosylhomocysteine nucleosidase (AHCYSNS), EC 3.2.2.9
   S-Adenosyl-L-homocysteine + H2O => Adenine + S-Ribosyl-L-homocysteine  (cytosol)
   Genes: WP_063388168.1

8. S-ribosylhomocysteine cleavage enzyme (RHCCE), EC 4.4.1.21
   S-Ribosyl-L-homocysteine => 4,5-dihydroxy-2,3-pentanedione + L-Homocysteine  (cytosol)
   Genes: WP_063386565.1

9. 4,5-dihydroxy-2,3-pentanedione cyclization (spontaneous) (DHPTDCs)
   4,5-dihydroxy-2,3-pentanedione => H2O + 4-hydroxy-5-methyl-3(2H)-furanone  (cytosol)
   Genes: none (spontaneous)

10. METS (METS_1), EC 2.1.1.13
   5-Methyltetrahydrofolate + L-Homocysteine => L-Methionine + 5,6,7,8-Tetrahydrofolate  (cytosol)
   Genes: WP_063387030.1

11. Methionine g lyase (METGL), EC 4.4.1.11
   H2O + L-Methionine => 2-Oxobutanoate + Ammonium + Methanethiol  (cytosol)
   Genes: WP_063386280.1

12. Metb1 (METB1), EC 2.5.1.48
   L-Cysteine + O Acetyl L homoserine => Acetate + L-Cystathionine + H+  (cytosol)
   Genes: WP_063386280.1

13. Cystathionine g lyase (CYSTGL), EC 4.4.1.1
   L-Cystathionine + H2O => 2-Oxobutanoate + L-Cysteine + Ammonium  (cytosol)
   Genes: WP_063386280.1

14. O-succinylhomoserine lyase (L-cysteine) (SHSL1), EC 2.5.1.48
   L-Cysteine + O-Succinyl-L-homoserine => L-Cystathionine + H+ + Succinate  (cytosol)
   Genes: WP_063386280.1 or WP_063389432.1

15. Cystathionine b-lyase (CYSTL), EC 4.4.1.8
   L-Cystathionine + H2O => L-Homocysteine + Ammonium + Pyruvate  (cytosol)
   Genes: WP_063387053.1

16. Homoserine O-succinyltransferase (HSST), EC 2.3.1.46
   L-Homoserine + Succinyl-CoA => CoA + O-Succinyl-L-homoserine  (cytosol)
   Genes: WP_063389669.1

17. O succinylhomoserine lyase  H2S (SHSL2), EC 2.5.1.-, 2.5.1.48
   Hydrogen sulfide + O-Succinyl-L-homoserine => L-Homocysteine + Succinate  (cytosol)
   Genes: WP_063387527.1

18. O-succinylhomoserine lyase (H2S) (SHSL2r), EC 2.5.1.48
   Hydrogen sulfide + O-Succinyl-L-homoserine => H+ + L-Homocysteine + Succinate  (cytosol)
   Genes: WP_063386280.1 or WP_063389432.1

19. O succinylhomoserine lyase  elimination   reversible (SHSL4r), EC 4.2.99.9
   H2O + O-Succinyl-L-homoserine => 2-Oxobutanoate + H+ + Ammonium + Succinate  (cytosol)
   Genes: WP_063386280.1 or WP_063387527.1

Genes: WP_063388168.1, WP_063386280.1, WP_063389432.1, WP_063387053.1, WP_063386759.1, WP_063389669.1, WP_063386575.1, WP_063387030.1, WP_063389091.1, WP_082830380.1, WP_063386565.1, WP_063387527.1